Vitamin B6 metabolism in Dorea longicatena ERR1022428
Subsystem of AGORA2 Dorea longicatena ERR1022428, a genome-scale metabolic model of Dorea longicatena ERR1022428, version 2.01. It holds 8 reactions and 9 genes.

1. Erythrose 4-phosphate dehydrogenase, EC 1.2.1.72
   D-Erythrose 4-phosphate + Water + Nicotinamide adenine dinucleotide <=> 4-Phospho-D-erythronate + 2 proton + Nicotinamide adenine dinucleotide - reduced  (cytosol)
   Genes: ERR1022428.contigs.RAST.CDS.118 or ERR1022428.contigs.RAST.CDS.3114
   MetaNetX MNXR1822

2. Pyridoxine biosynthesis glutamine amidotransferase, EC 2.4.2.-
   Glyceraldehyde 3-phosphate + L-glutamine + D-ribulose 5-phosphate(2-) => L-glutamate + 3 Water + proton + hydrogenphosphate + Pyridoxal 5-phosphate  (cytosol)
   Genes: ERR1022428.contigs.RAST.CDS.2221 or ERR1022428.contigs.RAST.CDS.2220
   MetaNetX MNXR79873

3. O-Phospho-4-hydroxy-L-threonine:2-oxoglutarate aminotransferase, EC 2.6.1.52
   L-glutamate + 2-Oxo-3-hydroxy-4-phosphobutanoate <=> 2-Oxoglutarate + O-Phospho-4-hydroxy-L-threonine  (cytosol)
   Genes: ERR1022428.contigs.RAST.CDS.363
   MetaNetX MNXR32039

4. 4-Hydroxy-L-threonine synthase, EC 4.2.3.1
   Water + O-Phospho-4-hydroxy-L-threonine => 4-Hydroxy-L-threonine + hydrogenphosphate  (cytosol)
   Genes: ERR1022428.contigs.RAST.CDS.970
   MetaNetX MNXR239

5. NAD-dependent threonine 4-phosphate dehydrogenase, EC 1.1.1.262
   Nicotinamide adenine dinucleotide + O-Phospho-4-hydroxy-L-threonine <=> 2-Amino-3-oxo-4-phosphonooxybutyrate + proton + Nicotinamide adenine dinucleotide - reduced  (cytosol)
   Genes: ERR1022428.contigs.RAST.CDS.2203
   MetaNetX MNXR85368

6. Pyridoxamine Kinase, EC 2.7.1.35
   ATP + Pyridoxamine => ADP + proton + Pyridoxamine 5-phosphate  (cytosol)
   Genes: ERR1022428.contigs.RAST.CDS.1612 or ERR1022428.contigs.RAST.CDS.2876
   Rhea 25107; KEGG R02493; MetaNetX MNXR103357

7. Pyridoxal Kinase, EC 2.7.1.35
   ATP + Pyridoxal => ADP + proton + Pyridoxal 5-phosphate  (cytosol)
   Genes: ERR1022428.contigs.RAST.CDS.2876 or ERR1022428.contigs.RAST.CDS.1612
   Rhea 10227; KEGG R00174; MetaNetX MNXR103361

8. Pyridoxine Kinase, EC 2.7.1.35
   ATP + Pyridoxine => ADP + proton + Pyridoxine 5-phosphate  (cytosol)
   Genes: ERR1022428.contigs.RAST.CDS.2876 or ERR1022428.contigs.RAST.CDS.1612
   Rhea 25111; KEGG R01909; MetaNetX MNXR103362